5-phospho-alpha-D-ribose 1-diphosphate biosynthesis in Mesorhizobium muleiense

Class: Metabolic intermediate biosynthesis. Proteins placed by automatic annotation (unreviewed entries).

Sub-pathway: 5-phospho-alpha-D-ribose 1-diphosphate from D-ribose 5-phosphate (route I)
Step 1 of 1: ribose-phosphate diphosphokinase (EC 2.7.6.1). Genes: prs (SAMN05428953_12052, A0A1G9EKP6)
  D-ribose 5-phosphate + ATP = 5-phospho-alpha-D-ribose 1-diphosphate + AMP + H(+) [RHEA:15609]

Sub-pathway: 5-phospho-alpha-D-ribose 1-diphosphate from D-ribose 5-phosphate (route II)
Step 3 of 3: ribose 1,5-bisphosphate phosphokinase (EC 2.7.4.23). Genes: phnN (SAMN05428953_1042, A0A1G8QCP0)
  alpha-D-ribose 1,5-bisphosphate + ATP = 5-phospho-alpha-D-ribose 1-diphosphate + ADP [RHEA:20109]

Not placed at a step:
Member: phosphopentomutase (EC 5.4.2.7). Genes: deoB (SAMN05428953_12811, A0A1G9HQ81)
  2-deoxy-alpha-D-ribose 1-phosphate = 2-deoxy-D-ribose 5-phosphate [RHEA:27658]
  alpha-D-ribose 1-phosphate = D-ribose 5-phosphate [RHEA:18793]
